A KEGG organism pathway
Organism: Capnocytophaga gingivalis (Prokaryotes > Bacteria > Bacteroidota > Capnocytophaga)
Projected from a reference pathway through KEGG orthologs, so not all of it need apply to this organism.

## Reaction sequence 1 (genes listed for only part of it)
1) 3-Phospho-D-glycerate => 3-Phosphonooxypyruvate. 3-Phospho-D-glycerate + NAD+ <=> 3-Phosphonooxypyruvate + NADH + H+ (R01513, EC 1.1.1.95). Catalysed by D-3-phosphoglycerate dehydrogenase / 2-oxoglutarate reductase: CGC50_01390, CGC50_07960.
2) 3-Phosphonooxypyruvate => O-Phospho-L-serine. O-Phospho-L-serine + 2-Oxoglutarate <=> 3-Phosphonooxypyruvate + L-Glutamate (R04173, EC 2.6.1.52). Catalysed by phosphoserine aminotransferase: CGC50_01385.
3) O-Phospho-L-serine => L-Serine. Reaction R00582. No gene is listed for this step.

## Reaction sequence 2 (genes listed for only part of it)
1) Formaldehyde => Glycerone. Reaction R01440. No gene is listed for this step.
2) Glycerone => Glycerone phosphate. Reaction R01011. No gene is listed for this step.
3) Glycerone phosphate <=> D-Fructose 1,6-bisphosphate. D-Fructose 1,6-bisphosphate <=> Glycerone phosphate + D-Glyceraldehyde 3-phosphate (R01068, EC 4.1.2.13). Catalysed by fructose-bisphosphate aldolase, class I: CGC50_08045; fructose-bisphosphate aldolase, class II: CGC50_13070.
4) D-Fructose 1,6-bisphosphate => D-Fructose 6-phosphate. D-Fructose 1,6-bisphosphate + H2O <=> D-Fructose 6-phosphate + Orthophosphate (R00762, EC 3.1.3.11). Catalysed by fructose-1,6-bisphosphatase I: CGC50_13605.

## Further reactions
* Glycine => L-Serine. 5,10-Methylenetetrahydrofolate + Glycine + H2O <=> Tetrahydrofolate + L-Serine (R00945, EC 2.1.2.1). Catalysed by glycine hydroxymethyltransferase: glyA (CGC50_13425).
* Hydroxypyruvate => D-Glycerate. D-Glycerate + NAD+ <=> Hydroxypyruvate + NADH + H+ (R01388, EC 1.1.1.29). Catalysed by glycerate dehydrogenase: CGC50_05860.
* 2-Phospho-D-glycerate <=> Phosphoenolpyruvate. 2-Phospho-D-glycerate <=> Phosphoenolpyruvate + H2O (R00658, EC 4.2.1.11). Catalysed by enolase 1/2/3: CGC50_10460.
* Oxaloacetate => (S)-Malate. (S)-Malate + NAD+ <=> Oxaloacetate + NADH + H+ (R00342, EC 1.1.1.37). Catalysed by malate dehydrogenase: CGC50_10690.
* Coenzyme M 7-mercaptoheptanoylthreonine-phosphate heterodisulfide => Coenzyme B + Coenzyme M. Coenzyme M 7-mercaptoheptanoylthreonine-phosphate heterodisulfide + Dihydromethanophenazine <=> Coenzyme B + Coenzyme M + Methanophenazine (R04540, EC 1.8.98.1). Catalysed by heterodisulfide reductase subunit D: CGC50_13120.
* Acetate <=> Acetyl phosphate. ATP + Acetate <=> ADP + Acetyl phosphate (R00315, EC 2.7.2.1). Catalysed by acetate kinase: CGC50_10535.
* Acetyl phosphate <=> Acetyl-CoA. Acetyl-CoA + Orthophosphate <=> CoA + Acetyl phosphate (R00230, EC 2.3.1.8). Catalysed by phosphate acetyltransferase: CGC50_07995.
* (2R)-3-Sulfolactate => 3-Sulfopyruvate. (2R)-3-Sulfolactate + NAD+ <=> 3-Sulfopyruvate + NADH + H+ (R07136, EC 1.1.1.37). Catalysed by malate dehydrogenase: CGC50_10690.
* D-Fructose 6-phosphate => D-Fructose 1,6-bisphosphate. ATP + D-Fructose 6-phosphate <=> ADP + D-Fructose 1,6-bisphosphate (R00756, EC 2.7.1.11). Catalysed by 6-phosphofructokinase 1: pfkA (CGC50_01575).
* L-Serine => 5,10-Methylenetetrahydromethanopterin. L-Serine + 5,6,7,8-Tetrahydromethanopterin <=> 5,10-Methylenetetrahydromethanopterin + Glycine + H2O (R09099, EC 2.1.2.1). Catalysed by glycine hydroxymethyltransferase: glyA.
* 2-Phospho-D-glycerate <=> 3-Phospho-D-glycerate (R01518, EC 5.4.2.11). Catalysed by 2,3-bisphosphoglycerate-dependent phosphoglycerate mutase: gpmA (CGC50_05270).

This pathway is Methane metabolism - Capnocytophaga gingivalis.
KEGG pathway cgh00680
Class: Metabolism > Energy metabolism
